Protein homeostasis > ubiquitin-proteasome system > ubiquitin-fold protein conjugation > ubiquitin conjugation (ubiquitylation) > ubiquitin-ligase E3 activities > RING-domain E3 ligase activities > RING-H2-class ligase activities > CTL-subclass ligase
Marchantia polymorpha, MapMan bin assignment (PLAZA 5.0)

Identifier: 19.2.2.1.4.3.3.3
Parent bin: Protein homeostasis > ubiquitin-proteasome system > ubiquitin-fold protein conjugation > ubiquitin conjugation (ubiquitylation) > ubiquitin-ligase E3 activities > RING-domain E3 ligase activities > RING-H2-class ligase activities

Genes assigned to this bin (2):
- Mapoly0014s0075
- Mapoly0148s0003
